Organism: Microbacterium radiodurans. Proteins placed by automatic annotation (unreviewed entries).

Sub-pathway: 2-dehydro-3-deoxy-D-gluconate from pectin
Step 4 of 5: 5-dehydro-4-deoxy-D-glucuronate isomerase (EC 5.3.1.17). Genes: kduI (F6B42_04075, A0A5J5IWK4)
  5-dehydro-4-deoxy-D-glucuronate = 3-deoxy-D-glycero-2,5-hexodiulosonate [RHEA:23896]

Pathway: pectin degradation (glycan metabolism) in Microbacterium radiodurans.
